Glycogen metabolism in Erithacus rubecula

Class: Glycan biosynthesis. Proteins placed by automatic annotation (unreviewed entries).

Other members. Genes: Phkb (ERIRUB_R12330, A0A7K7GPT8), Phka2 (ERIRUB_R03367, A0A7K7GX12)
